Aromatic amino acid biosynthesis in Chitinibacter bivalviorum 2T18

Genome GCF_013403565.1 (Betaproteobacteria); 18 of 23 orthologous groups present.

- AroGA, 3-deoxy-D-arabino-heptulosonate 7-phosphate (DAHP) synthase (COG2876; EC 2.5.1.54): HQ393_RS05245 (WP_179357788.1, 338 aa)
- AroG1, 3-deoxy-D-arabino-heptulosonate 7-phosphate (DAHP) synthase (COG0722; EC 2.5.1.54): HQ393_RS13070 (WP_179355597.1, 356 aa)
- AroB, 3-dehydroquinate synthetase (COG0337; EC 4.2.3.4): HQ393_RS16535 (WP_179356721.1, 364 aa)
- AroQ, 3-dehydroquinate dehydratase (COG0757; EC 4.2.1.10): HQ393_RS01880 (WP_179357178.1, 150 aa)
- AroE, Shikimate 5-dehydrogenase (COG0169; EC 1.1.1.25): HQ393_RS01795 (WP_179357163.1, 280 aa)
- AroK, Shikimate kinase (COG0703; EC 2.7.1.71): HQ393_RS16530 (WP_179356719.1, 176 aa)
- AroA, 5-enolpyruvylshikimate-3-phosphate synthase (COG0128; EC 2.5.1.19): HQ393_RS09665 (WP_179355010.1, 440 aa)
- AroC, Chorismate synthase (COG0082; EC 4.2.3.5): HQ393_RS00370 (WP_179356904.1, 366 aa)
- PheA, Chorismate mutase (COG1605; EC 5.4.99.5): HQ393_RS07725 (WP_179358232.1, 360 aa), HQ393_RS15295 (WP_179356190.1, 91 aa)
- PheA2, Prephenate dehydratase (COG0077; EC 4.2.1.51): HQ393_RS07725 (WP_179358232.1, 360 aa)
- TyrA, Prephenate dehydrogenase (COG0287; EC 1.3.1.12): HQ393_RS05235 (WP_179357786.1, 293 aa)
- TrpE, Anthranilate/para-aminobenzoate synthases component I (COG0147): HQ393_RS06440 (WP_179358010.1, 489 aa), HQ393_RS09735 (WP_179355021.1, 445 aa)
- PabA, Anthranilate/para-aminobenzoate synthase component II (glutamine amidotransferase) (COG0512): HQ393_RS06445 (WP_179358011.1, 189 aa)
- TrpD, Anthranilate phosphoribosyltransferase glycosyltransferase domain (COG0547; EC 2.4.2.18): HQ393_RS06450 (WP_179358012.1, 344 aa)
- TrpF, Phosphoribosylanthranilate isomerase (COG0135; EC 5.3.1.24): HQ393_RS05305 (WP_179357798.1, 208 aa)
- TrpC, Indole-3-glycerol phosphate synthase (COG0134; EC 4.1.1.48): HQ393_RS06460 (WP_179358014.1, 267 aa)
- TrpA, Tryptophan synthase alpha chain (COG0159; EC 4.2.1.20): HQ393_RS05295 (WP_179357796.1, 267 aa)
- TrpB, Tryptophan synthase beta chain (COG0133; EC 4.2.1.20): HQ393_RS05300 (WP_179357797.1, 401 aa)
Not found in this genome: AroG2 (COG3200), AroD (COG0710), AroK2 (COG1685), AroH (COG4401), TrpB2 (COG1350)
